Xanthomonas sp. CFBP 8443

Carbohydrate-active enzymes of this genome, by CAZy family (locus or protein name [GenBank protein]).
Taxonomy ID: 2971235
Lineage: cellular organisms; Bacteria; Pseudomonadati; Pseudomonadota; Gammaproteobacteria; Lysobacterales; Lysobacteraceae; Xanthomonas; unclassified Xanthomonas
Glycoside Hydrolases (GH) in 92 proteins; GlycosylTransferases (GT) in 52 proteins; Polysaccharide Lyases (PL) in 4 proteins; Carbohydrate Esterases (CE) in 5 proteins; Carbohydrate-Binding Modules (CBM) in 13 proteins

GH2 (3): NUG20_00665 [UYC23005.1]; NUG20_15485 [UYC19571.1]; NUG20_17695 [UYC19982.1]
GH3 (7): NUG20_19345 [UYC20283.1]; NUG20_00550 [UYC20839.1]; NUG20_15490 [UYC22925.1]; NUG20_14095 [UYC19306.1]; NUG20_12725 [UYC22895.1]; NUG20_09825 (fragment) [UYC22866.1]; NUG20_07350 (NagZ) [UYC22099.1]
GH4 (1): NUG20_19470 [UYC20306.1]
GH5 (3): NUG20_21140 [UYC20608.1]; NUG20_21130 [UYC20607.1]; NUG20_21135 [UYC22995.1]
GH8 (1): NUG20_04345 (BcsZ) [UYC21547.1]
GH9 (1): NUG20_08565 [UYC22846.1]
GH10 (1): NUG20_00660 [UYC20860.1]
GH12 (1): NUG20_17500 [UYC19946.1]
GH13 (5): NUG20_18880 (TreS) [UYC20198.1]; NUG20_13120 [UYC19130.1]; NUG20_13095 [UYC19125.1]; NUG20_18160 (TreY) [UYC22952.1]; NUG20_04685 [UYC22812.1]
GH15 (3): NUG20_06440 [UYC22824.1]; NUG20_01455 [UYC20999.1]; NUG20_16065 [UYC19676.1]
GH18 (1): NUG20_15475 [UYC19569.1]
GH19 (1): NUG20_03175 [UYC21318.1]
GH20 (2): NUG20_15480 [UYC19570.1]; NUG20_17715 [UYC19986.1]
GH23 (3): NUG20_13345 [UYC19169.1]; NUG20_03225 [UYC21327.1]; NUG20_17645 [UYC19974.1]
GH23+CBM50 (2): NUG20_08090 [UYC22238.1]; NUG20_05915 [UYC21830.1]
GH27 (1): NUG20_08500 [UYC22312.1]
GH27+CBM51 (1): NUG20_04705 [UYC21613.1]
GH29 (2): NUG20_15470 [UYC19568.1]; NUG20_07215 [UYC22830.1]
GH30 (2): NUG20_14105 [UYC19308.1]; NUG20_03125 [UYC22803.1]
GH31 (1): NUG20_09740 [UYC22531.1]
GH33 (1): NUG20_15605 [UYC19593.1]
GH35 (3): NUG20_09735 [UYC22530.1]; NUG20_19485 [UYC20308.1]; NUG20_15505 [UYC19574.1]
GH36 (1): NUG20_04730 [UYC21618.1]
GH37 (1): NUG20_03235 (TreA) [UYC21329.1]
GH39 (1): NUG20_07920 [UYC22206.1]
GH42 (1): NUG20_03130 [UYC21310.1]
GH43 (4): NUG20_08650 [UYC22337.1]; NUG20_00690 [UYC20863.1]; NUG20_08480 [UYC22308.1]; NUG20_13850 [UYC19259.1]
GH43+CBM91 (2): NUG20_21650 [UYC20696.1]; NUG20_00545 [UYC23004.1]
GH47 (1): NUG20_10025 [UYC22579.1]
GH51 (1): NUG20_07125 [UYC22056.1]
GH67 (1): NUG20_00530 [UYC20836.1]
GH73 (1): NUG20_10620 (FlgJ) [UYC22688.1]
GH74 (1): NUG20_09725 [UYC22863.1]
GH77 (1): NUG20_18155 (MalQ) [UYC20070.1]
GH84 (1): NUG20_11295 [UYC18796.1]
GH89 (1): NUG20_17690 [UYC19981.1]
GH92 (3): NUG20_18920 [UYC20205.1]; NUG20_15500 [UYC19573.1]; NUG20_10015 [UYC22578.1]
GH94 (1): NUG20_00865 [UYC20893.1]
GH95 (1): NUG20_09745 [UYC22532.1]
GH97 (2): NUG20_13110 (fragment) [UYC19128.1]; NUG20_07070 [UYC22045.1]
GH103 (2): NUG20_17875 (MltB) [UYC20017.1]; NUG20_21210 [UYC22996.1]
GH108 (1): NUG20_07485 [UYC22834.1]
GH121 (1): NUG20_08475 [UYC22843.1]
GH125 (1): NUG20_15495 [UYC19572.1]
GH127 (1): NUG20_14520 [UYC19390.1]
GH144 (1): NUG20_08985 [UYC22400.1]
GH146 (2): NUG20_08495 [UYC22311.1]; NUG20_07065 [UYC22044.1]
GH186 (1): NUG20_21715 [UYC20709.1]
GHnc (3): NUG20_19265 [UYC20271.1]; NUG20_06120 (MltG) [UYC21868.1]; NUG20_17870 [UYC20016.1]
GHnc+GH13 (1): NUG20_18885 [UYC22967.1]
GT2 (13): NUG20_04315 [UYC21541.1]; NUG20_00980 [UYC20916.1]; NUG20_16175 [UYC19695.1]; NUG20_04335 (BcsA) [UYC21545.1]; NUG20_01410 [UYC20992.1]; NUG20_03370 [UYC21355.1]; NUG20_18980 [UYC20217.1]; NUG20_10540 [UYC22672.1]; NUG20_15310 [UYC19538.1]; NUG20_04005 [UYC21480.1]; NUG20_10935 [UYC22747.1]; NUG20_06060 [UYC21856.1]; NUG20_18110 (MdoH) [UYC20062.1]
GT2+GT2 (1): NUG20_10525 [UYC22669.1]
GT2+GTnc (1): NUG20_15725 [UYC19614.1]
GT4 (9): NUG20_16190 (fragment) [UYC19698.1]; NUG20_10970 [UYC22754.1]; NUG20_16180 [UYC19696.1]; NUG20_03950 [UYC21469.1]; NUG20_10975 [UYC22755.1]; NUG20_17355 [UYC19918.1]; NUG20_13015 [UYC19113.1]; NUG20_05785 [UYC21813.1]; NUG20_16405 [UYC19735.1]
GT4+GT4 (1): NUG20_03970 [UYC21473.1]
GT5 (1): NUG20_18140 (GlgA) [UYC20068.1]
GT9 (1): NUG20_05960 [UYC21838.1]
GT19 (1): NUG20_13970 (LpxB) [UYC19282.1]
GT20 (1): NUG20_16070 (OtsA) [UYC19677.1]
GT26 (1): NUG20_12990 [UYC19108.1]
GT28 (2): NUG20_04615 (MurG) [UYC21596.1]; NUG20_15555 [UYC19584.1]
GT30 (1): NUG20_17340 (WaaA) [UYC19915.1]
GT41 (1): NUG20_05285 [UYC21724.1]
GT51 (4): NUG20_15315 (MtgA) [UYC19539.1]; NUG20_16820 [UYC19814.1]; NUG20_15720 (MrcB) [UYC19613.1]; NUG20_06300 (PbpC) [UYC21903.1]
GT70 (1): NUG20_13000 (fragment) [UYC19110.1]
GT84+GH189+GH94 (1): NUG20_06580 [UYC21953.1]
GT94 (1): NUG20_13010 [UYC19112.1]
GT119 (2): NUG20_17905 (RodA) [UYC20023.1]; NUG20_04610 (FtsW) [UYC21595.1]
GT121 (2): NUG20_18985 [UYC20218.1]; NUG20_17350 [UYC19917.1]
GTnc (6): NUG20_04265 [UYC21531.1]; NUG20_20965 [UYC20577.1]; NUG20_18990 [UYC22968.1]; NUG20_04370 [UYC21552.1]; NUG20_16205 [UYC19701.1]; NUG20_03990 [UYC21477.1]
PL1 (2): NUG20_15045 [UYC19491.1]; NUG20_04140 [UYC21506.1]
PL6 (1): NUG20_06565 [UYC21950.1]
PL17 (1): NUG20_06560 [UYC21949.1]
CE9 (1): NUG20_17660 (NagA) [UYC19977.1]
CE11 (1): NUG20_04645 (LpxC) [UYC21602.1]
CE12 (1): NUG20_21625 [UYC23000.1]
CE20 (2): NUG20_09730 [UYC22864.1]; NUG20_00535 [UYC20837.1]
CBM32 (1): NUG20_00720 [UYC20869.1]
CBM48+GH13 (4): NUG20_18145 [UYC20069.1]; NUG20_18170 (GlgX) [UYC20072.1]; NUG20_18875 (GlgB) [UYC20197.1]; NUG20_18150 (TreZ) [UYC22951.1]
CBM50 (3): NUG20_09485 [UYC22489.1]; NUG20_19185 [UYC20256.1]; NUG20_19015 [UYC20223.1]